Protein modification > lipidation > glycophosphatidylinositol (GPI) anchor addition
Schrenkiella parvula, MapMan bin assignment (PLAZA 5.0)

Identifier: 18.3.4
Parent bin: Protein modification > lipidation
Child terms with annotated genes: Protein modification > lipidation > glycophosphatidylinositol (GPI) anchor addition > GPI pre-assembly (15); Protein modification > lipidation > glycophosphatidylinositol (GPI) anchor addition > GPI transamidase complex (6)

Protein modification > lipidation > glycophosphatidylinositol (GPI) anchor addition > GPI pre-assembly (15):
Sp6g29230, Sp5g05400, Sp4g08170, Sp3g00690, Sp5g04590, Sp6g26980, Sp2g11650, Sp1g14360, Sp6g40060, Sp6g31180, Sp1g10500, Sp6g23050, Sp2g07050, Sp4g21750, Sp7g33310

Protein modification > lipidation > glycophosphatidylinositol (GPI) anchor addition > GPI transamidase complex (6):
Sp1g07390, Sp2g01480, Sp2g19120, Sp3g06080, Sp3g06120, Sp6g25230
